# Virion - Herpesvirus - Odocoileus virginianus (white-tailed deer)
KEGG pathway ovr03266
Organism: Odocoileus virginianus (white-tailed deer) (Eukaryotes > Animals > Mammals > Artiodactyla)
Genes are placed on KEGG's reference pathway by orthology. The organism may not use every step.
Class: Genetic Information Processing > Information processing in viruses

Genes:
  IDE (110122458): insulysin [K01408; EC 3.4.24.56]
  NECTIN1 (110123793): (RefSeq) nectin-1 [K06081]
  ITGA5 (110138251): (RefSeq) integrin alpha-5 [K06484]
  ITGB3 (110131336): (RefSeq) integrin beta-3 isoform X1 [K06493]
  NECTIN2 (110137007): (RefSeq) nectin-2 isoform X1 [K06531]
  IGF2R (110126705): (RefSeq) cation-independent mannose-6-phosphate receptor isoform X1 [K06564]
